Cytoskeleton organisation > microtubular network > microtubule Tubulin heterodimer formation > gamma-Tubulin Ring Complex (gamma-TuRC)
Zea mays, MapMan bin assignment (MapMan store resource 537)

Identifier: 20.1.2.1
Parent bin: Cytoskeleton organisation > microtubular network > microtubule Tubulin heterodimer formation
Child terms with annotated genes: Cytoskeleton organisation > microtubular network > microtubule Tubulin heterodimer formation > gamma-Tubulin Ring Complex (gamma-TuRC) > gamma tubulin component TUG1 (2); Cytoskeleton organisation > microtubular network > microtubule Tubulin heterodimer formation > gamma-Tubulin Ring Complex (gamma-TuRC) > component GCP2 (1); Cytoskeleton organisation > microtubular network > microtubule Tubulin heterodimer formation > gamma-Tubulin Ring Complex (gamma-TuRC) > component GCP3 (1); Cytoskeleton organisation > microtubular network > microtubule Tubulin heterodimer formation > gamma-Tubulin Ring Complex (gamma-TuRC) > component GCP4 (1); Cytoskeleton organisation > microtubular network > microtubule Tubulin heterodimer formation > gamma-Tubulin Ring Complex (gamma-TuRC) > component GCP5 (1); Cytoskeleton organisation > microtubular network > microtubule Tubulin heterodimer formation > gamma-Tubulin Ring Complex (gamma-TuRC) > component GCP6 (2); Cytoskeleton organisation > microtubular network > microtubule Tubulin heterodimer formation > gamma-Tubulin Ring Complex (gamma-TuRC) > regulatory component GCP-WD/NEDD1 (1)

Cytoskeleton organisation > microtubular network > microtubule Tubulin heterodimer formation > gamma-Tubulin Ring Complex (gamma-TuRC) > gamma tubulin component TUG1 (2):
- LOC542424 (gamma-tubulin)
- LOC542436 (gamma-tubulin 1)

Cytoskeleton organisation > microtubular network > microtubule Tubulin heterodimer formation > gamma-Tubulin Ring Complex (gamma-TuRC) > component GCP2 (1):
- LOC100274060 (uncharacterized LOC100274060)

Cytoskeleton organisation > microtubular network > microtubule Tubulin heterodimer formation > gamma-Tubulin Ring Complex (gamma-TuRC) > component GCP3 (1):
- Zm00001d020664

Cytoskeleton organisation > microtubular network > microtubule Tubulin heterodimer formation > gamma-Tubulin Ring Complex (gamma-TuRC) > component GCP4 (1):
LOC100381625

Cytoskeleton organisation > microtubular network > microtubule Tubulin heterodimer formation > gamma-Tubulin Ring Complex (gamma-TuRC) > component GCP5 (1):
- LOC100193469 (uncharacterized LOC100193469)

Cytoskeleton organisation > microtubular network > microtubule Tubulin heterodimer formation > gamma-Tubulin Ring Complex (gamma-TuRC) > component GCP6 (2):
- LOC103641966 (uncharacterized LOC103641966)
- LOC100381487 (uncharacterized LOC100381487)

Cytoskeleton organisation > microtubular network > microtubule Tubulin heterodimer formation > gamma-Tubulin Ring Complex (gamma-TuRC) > regulatory component GCP-WD/NEDD1 (1):
LOC100279786
